L-proline biosynthesis in Pelagirhabdus alkalitolerans

Class: Amino-acid biosynthesis. Proteins placed by automatic annotation (unreviewed entries).

Sub-pathway: L-glutamate 5-semialdehyde from L-glutamate
Step 1 of 2: glutamate 5-kinase (EC 2.7.2.11). Genes: proB (SAMN05421734_102317, A0A1G6H744)
  L-glutamate + ATP = L-glutamyl 5-phosphate + ADP [RHEA:14877]
Step 2 of 2: glutamate-5-semialdehyde dehydrogenase (EC 1.2.1.41). Genes: proA (SAMN05421734_102318, A0A1G6H752)
  L-glutamate 5-semialdehyde + phosphate + NADP(+) = L-glutamyl 5-phosphate + NADPH + H(+) [RHEA:19541]

Sub-pathway: L-proline from L-glutamate 5-semialdehyde
Step 1 of 1: pyrroline-5-carboxylate reductase (EC 1.5.1.2). Genes: proC (SAMN05421734_1172, A0A1G6NGD6)
  L-proline + NAD(+) = (S)-1-pyrroline-5-carboxylate + NADH + 2 H(+) [RHEA:14105]
  L-proline + NADP(+) = (S)-1-pyrroline-5-carboxylate + NADPH + 2 H(+) [RHEA:14109]
Step 1 of 1: pyrroline-5-carboxylate reductase (EC 1.5.1.2). Genes: proC (SAMN05421734_104180, A0A1G6IZ98), proC (SAMN05421734_10578, A0A1G6JL05)
  L-proline + NADP(+) = (S)-1-pyrroline-5-carboxylate + NADPH + 2 H(+) [RHEA:14109]
  L-proline + NAD(+) = (S)-1-pyrroline-5-carboxylate + NADH + 2 H(+) [RHEA:14105]
